A KEGG organism pathway
Organism: Phormidium yuhuli (Prokaryotes > Bacteria > Cyanobacteriota > Phormidium)
Genes are placed on KEGG's reference pathway by orthology. The organism may not use every step.
Only part of this genome's gene assignments is listed here.

Reactions
* L-Tyrosine => L-Tyrosyl-tRNA(Tyr). ATP + L-Tyrosine + tRNA(Tyr) <=> AMP + Diphosphate + L-Tyrosyl-tRNA(Tyr) (R02918, EC 6.1.1.1). Catalysed by tyrosyl-tRNA synthetase: tyrS (NEA10_01830).
* L-Alanine => L-Alanyl-tRNA. ATP + L-Alanine + tRNA(Ala) <=> AMP + Diphosphate + L-Alanyl-tRNA (R03038, EC 6.1.1.7). Catalysed by alanyl-tRNA synthetase: alaS (NEA10_15055).
* L-Arginine => L-Arginyl-tRNA(Arg). ATP + L-Arginine + tRNA(Arg) <=> AMP + Diphosphate + L-Arginyl-tRNA(Arg) (R03646, EC 6.1.1.19). Catalysed by arginyl-tRNA synthetase: argS (NEA10_09395).
* L-Asparagine => L-Asparaginyl-tRNA(Asn). ATP + L-Asparagine + tRNA(Asn) <=> AMP + Diphosphate + L-Asparaginyl-tRNA(Asn) (R03648, EC 6.1.1.22). Catalysed by asparaginyl-tRNA synthetase: asnS (NEA10_10205).
* L-Asparaginyl-tRNA(Asn) => L-Aspartyl-tRNA(Asn). L-Asparaginyl-tRNA(Asn) + L-Glutamate + Orthophosphate + ADP <=> L-Aspartyl-tRNA(Asn) + L-Glutamine + ATP + H2O (R04212, EC 6.3.5.6). Catalysed by aspartyl-tRNA(Asn)/glutamyl-tRNA(Gln) amidotransferase subunit A: gatA (NEA10_01855); aspartyl-tRNA(Asn)/glutamyl-tRNA(Gln) amidotransferase subunit B: gatB (NEA10_06005); aspartyl-tRNA(Asn)/glutamyl-tRNA(Gln) amidotransferase subunit C: gatC (NEA10_11180).
* L-Cysteine => L-Cysteinyl-tRNA(Cys). ATP + L-Cysteine + tRNA(Cys) <=> AMP + Diphosphate + L-Cysteinyl-tRNA(Cys) (R03650, EC 6.1.1.16). Catalysed by cysteinyl-tRNA synthetase: cysS (NEA10_18015).
* Glutaminyl-tRNA => L-Glutamyl-tRNA(Gln). Glutaminyl-tRNA + L-Glutamate + Orthophosphate + ADP <=> L-Glutamyl-tRNA(Gln) + L-Glutamine + ATP + H2O (R03905, EC 6.3.5.7). Catalysed by aspartyl-tRNA(Asn)/glutamyl-tRNA(Gln) amidotransferase subunit A: gatA; aspartyl-tRNA(Asn)/glutamyl-tRNA(Gln) amidotransferase subunit B: gatB; aspartyl-tRNA(Asn)/glutamyl-tRNA(Gln) amidotransferase subunit C: gatC.
* Glycine => Glycyl-tRNA(Gly). ATP + Glycine + tRNA(Gly) <=> AMP + Diphosphate + Glycyl-tRNA(Gly) (R03654, EC 6.1.1.14). Catalysed by glycyl-tRNA synthetase alpha chain: glyQ (NEA10_19950); glycyl-tRNA synthetase beta chain: glyS (NEA10_19580).
* L-Histidine => L-Histidyl-tRNA(His). ATP + L-Histidine + tRNA(His) <=> AMP + Diphosphate + L-Histidyl-tRNA(His) (R03655, EC 6.1.1.21). Catalysed by histidyl-tRNA synthetase: hisS (NEA10_11560).
* L-Isoleucine => L-Isoleucyl-tRNA(Ile). ATP + L-Isoleucine + tRNA(Ile) <=> AMP + Diphosphate + L-Isoleucyl-tRNA(Ile) (R03656, EC 6.1.1.5). Catalysed by isoleucyl-tRNA synthetase: ileS (NEA10_11490).
* L-Leucine => L-Leucyl-tRNA. ATP + L-Leucine + tRNA(Leu) <=> AMP + Diphosphate + L-Leucyl-tRNA (R03657, EC 6.1.1.4). Catalysed by leucyl-tRNA synthetase: leuS (NEA10_11695).
* L-Lysine => L-Lysyl-tRNA. ATP + L-Lysine + tRNA(Lys) <=> AMP + Diphosphate + L-Lysyl-tRNA (R03658, EC 6.1.1.6). Catalysed by lysyl-tRNA synthetase, class I: lysS (NEA10_16570).
* L-Methionine => L-Methionyl-tRNA. ATP + L-Methionine + tRNA(Met) <=> AMP + Diphosphate + L-Methionyl-tRNA (R03659, EC 6.1.1.10). Catalysed by methionyl-tRNA synthetase: metG (NEA10_07655).
* L-Methionyl-tRNA + 10-Formyltetrahydrofolate <=> Tetrahydrofolate + N-Formylmethionyl-tRNA (R03940, EC 2.1.2.9). Catalysed by methionyl-tRNA formyltransferase: fmt (NEA10_06345).
* L-Phenylalanine => L-Phenylalanyl-tRNA(Phe). ATP + L-Phenylalanine + tRNA(Phe) <=> AMP + Diphosphate + L-Phenylalanyl-tRNA(Phe) (R03660, EC 6.1.1.20). Catalysed by phenylalanyl-tRNA synthetase alpha chain: pheS (NEA10_17085); phenylalanyl-tRNA synthetase beta chain: pheT (NEA10_06475).
* L-Proline => L-Prolyl-tRNA(Pro). ATP + L-Proline + tRNA(Pro) <=> AMP + Diphosphate + L-Prolyl-tRNA(Pro) (R03661, EC 6.1.1.15). Catalysed by prolyl-tRNA synthetase: proS (NEA10_08885).
* L-Serine => L-Seryl-tRNA(Ser). ATP + L-Serine + tRNA(Ser) <=> AMP + Diphosphate + L-Seryl-tRNA(Ser) (R03662, EC 6.1.1.11). Catalysed by seryl-tRNA synthetase: serS (NEA10_04795).
* L-Threonine => L-Threonyl-tRNA(Thr). ATP + L-Threonine + tRNA(Thr) <=> AMP + Diphosphate + L-Threonyl-tRNA(Thr) (R03663, EC 6.1.1.3). Catalysed by threonyl-tRNA synthetase: thrS (NEA10_13535).
* L-Tryptophan => L-Tryptophanyl-tRNA(Trp). ATP + L-Tryptophan + tRNA(Trp) <=> AMP + Diphosphate + L-Tryptophanyl-tRNA(Trp) (R03664, EC 6.1.1.2). Catalysed by tryptophanyl-tRNA synthetase: trpS (NEA10_01470).
* L-Valine => L-Valyl-tRNA(Val). ATP + L-Valine + tRNA(Val) <=> AMP + Diphosphate + L-Valyl-tRNA(Val) (R03665, EC 6.1.1.9). Catalysed by valyl-tRNA synthetase: NEA10_07050.
* L-Aspartate => L-Aspartyl-tRNA(Asp). tRNA(Asp) + L-Aspartate + ATP <=> L-Aspartyl-tRNA(Asp) + Diphosphate + AMP (R05577, EC 6.1.1.12). Catalysed by aspartyl-tRNA synthetase: aspS (NEA10_05705).
* L-Glutamate => L-Glutamyl-tRNA(Glu). tRNA(Glu) + L-Glutamate + ATP <=> L-Glutamyl-tRNA(Glu) + Diphosphate + AMP (R05578, EC 6.1.1.17). Catalysed by glutamyl-tRNA synthetase: gltX (NEA10_12625).
* L-Serine => L-Seryl-tRNA(Sec). ATP + L-Serine + tRNA(Sec) <=> AMP + Diphosphate + L-Seryl-tRNA(Sec) (R08218, EC 6.1.1.11). Catalysed by seryl-tRNA synthetase: serS.

Other genes on the map
* NEA10_11595: tRNA-Cys [K14222]
* NEA10_16070: tRNA-His [K14226]
* NEA10_01540: tRNA-Ile [K14227]
* NEA10_11630: tRNA-Tyr [K14236]

This pathway is Aminoacyl-tRNA biosynthesis - Phormidium yuhuli.
KEGG pathway pyh00970
Class: Genetic Information Processing > Translation
